Organism: Natronorubrum aibiense. Proteins placed by automatic annotation (unreviewed entries).

Sub-pathway: D-ribose 5-phosphate from D-ribulose 5-phosphate (non-oxidative stage)
Step 1 of 1: ribose-5-phosphate isomerase (EC 5.3.1.6). Genes: rpiA (GCU68_06160, A0A5P9P1Y8)
  aldehydo-D-ribose 5-phosphate = D-ribulose 5-phosphate [RHEA:14657]

Sub-pathway: D-ribulose 5-phosphate from D-glucose 6-phosphate (oxidative stage)
Step 1 of 3: glucose-6-phosphate dehydrogenase [NAD(P)(+)] (EC 1.1.1.363). Genes: GCU68_03710 (A0A5P9P0Q3)
  D-glucose 6-phosphate + NAD(+) = 6-phospho-D-glucono-1,5-lactone + NADH + H(+) [RHEA:38215]

Not placed at a step:
Member: phosphogluconate dehydrogenase (NAD(+)-dependent, decarboxylating) (EC 1.1.1.343). Genes: gnd (GCU68_08495, A0A5P9P334)
  6-phospho-D-gluconate + NAD(+) = D-ribulose 5-phosphate + CO2 + NADH [RHEA:33023]

Pathway: pentose phosphate pathway (carbohydrate degradation) in Natronorubrum aibiense.
